CoA synthesis in Kluyvera intermedia FOSA7093
Subsystem of AGORA2 Kluyvera intermedia FOSA7093, a genome-scale metabolic model of Kluyvera intermedia FOSA7093, version 2.01. It holds 11 reactions and 11 genes.
Reactions are grouped by the subsystem they have in other AGORA2 strains.

- 3-methyl-2-oxobutanoate + Water + 5,10-Methylenetetrahydrofolate => 2-Dehydropantoate + 5,6,7,8-Tetrahydrofolate in the cytoplasm. 3-methyl-2-oxobutanoate hydroxymethyltransferase (EC 2.1.2.11), encoded by AB182_RS21030.
- 2-Dehydropantoate + proton + Nicotinamide adenine dinucleotide phosphate - reduced <=> Nicotinamide adenine dinucleotide phosphate + (R)-Pantoate in the cytoplasm. 2 dehydropantoate 2 reductase (EC 1.1.1.169), encoded by AB182_RS24290 or AB182_RS14220 or AB182_RS19820.
- beta-alanine + ATP + (R)-Pantoate => AMP + proton + (R)-Pantothenate + Diphosphate in the cytoplasm. pantothenate synthase (EC 6.3.2.1), encoded by AB182_RS21035.
- ATP + (R)-Pantothenate => D-4-Phosphopantothenate + ADP + proton in the cytoplasm. Pantothenate Kinase (EC 2.7.1.33), encoded by AB182_RS23870.
- D-4-Phosphopantothenate + ATP + L-cysteine => N-((R)-4-Phosphopantothenoyl)-L-cysteine + AMP + proton + Diphosphate in the cytoplasm. Phosphopantothenate-Cysteine Ligase (EC 6.3.2.-, 6.3.2.5), encoded by AB182_RS26015.
- N-((R)-4-Phosphopantothenoyl)-L-cysteine + proton => Carbon dioxide + Pantetheine 4-phosphate in the cytoplasm. Phosphopantothenoylcysteine Decarboxylase (EC 4.1.1.36), encoded by AB182_RS26015 and AB182_RS26015.
- ATP + proton + Pantetheine 4-phosphate => Dephospho-CoA + Diphosphate in the cytoplasm. Phosphopantetheine Adenylyltransferase (Ec 2.7.7.3), encoded by AB182_RS26040.
- ATP + Dephospho-CoA => ADP + Coenzyme A + proton in the cytoplasm. Dephospho Coenzyme A Kinase (EC 2.7.1.24), encoded by AB182_RS21185.
- D-4-Phosphopantothenate + CTP + L-cysteine => N-((R)-4-Phosphopantothenoyl)-L-cysteine + CMP + proton + Diphosphate in the cytoplasm. (R)-4-Phosphopantothenate:L-Cysteine Ligase Ec:6.3.2.5, encoded by AB182_RS26015.
- apoprotein + Coenzyme A => acyl carrier protein + proton + adenosine 3,5-bismonophosphate(4-) in the cytoplasm. acyl-carrier protein synthase (EC 2.7.8.7), encoded by AB182_RS05700.
- acyl carrier protein + Water => apoprotein + proton + Pantetheine 4-phosphate in the cytoplasm. [acyl-carrier-protein] phosphodiesterase (EC 3.1.4.14), encoded by AB182_RS19935.